# D-Amino acid metabolism - Clostridium pasteurianum DSM 525 = ATCC 6013
KEGG pathway cpae00470
Organism: Clostridium pasteurianum DSM 525 = ATCC 6013 (Prokaryotes > Bacteria > Clostridia > Clostridium)
Projected from a reference pathway through KEGG orthologs, so not all of it need apply to this organism.
Class: Metabolism > Metabolism of other amino acids

## Reactions
* L-Alanine <=> D-Alanine (R00401, EC 5.1.1.1). Catalysed by alanine racemase: alr1 (CPAST_c27910).
* D-Alanine => D-Alanyl-D-alanine. ATP + 2 D-Alanine <=> ADP + Orthophosphate + D-Alanyl-D-alanine (R01150, EC 6.3.2.4). Catalysed by D-alanine-D-alanine ligase: ddl (CPAST_c02540).
* L-Aspartate <=> D-Aspartate (R00491, EC 5.1.1.13). Catalysed by aspartate racemase: CPAST_c31420.
* D-Glutamate => UDP-N-acetylmuramoyl-L-alanyl-D-glutamate. ATP + UDP-N-acetylmuramoyl-L-alanine + D-Glutamate <=> ADP + Orthophosphate + UDP-N-acetylmuramoyl-L-alanyl-D-glutamate (R02783, EC 6.3.2.9). Catalysed by UDP-N-acetylmuramoylalanine--D-glutamate ligase: murD (CPAST_c37180).
* L-Glutamate <=> D-Glutamate (R00260, EC 5.1.1.3). Catalysed by glutamate racemase: murI (CPAST_c37990).
* LL-2,6-Diaminoheptanedioate <=> meso-2,6-Diaminoheptanedioate (R02735, EC 5.1.1.7). Catalysed by diaminopimelate epimerase: dapF (CPAST_c18730).
* meso-2,6-Diaminoheptanedioate => L-Lysine. meso-2,6-Diaminoheptanedioate <=> L-Lysine + CO2 (R00451, EC 4.1.1.20). Catalysed by diaminopimelate decarboxylase: lysA (CPAST_c12330).
* D-Lysine <=> (2R,5S)-2,5-Diaminohexanoate (R02852, EC 5.4.3.3). Catalysed by beta-lysine 5,6-aminomutase alpha subunit: kamD (CPAST_c31450); beta-lysine 5,6-aminomutase beta subunit: kamE (CPAST_c31440).
